[NiFe] hydrogenase maturation in Photobacterium chitinilyticum

Class: Protein modification. Proteins placed by automatic annotation (unreviewed entries).

Member. Genes: hypF (EDI28_15810, A0A444JNP1), hypF (EDI28_10005, A0A444JRE0)
  C-terminal L-cysteinyl-[HypE protein] + carbamoyl phosphate + ATP + H2O = C-terminal S-carboxamide-L-cysteinyl-[HypE protein] + AMP + phosphate + diphosphate + H(+) [RHEA:55636]
